# Aminoacyl-tRNA biosynthesis - Antarcticirhabdus aurantiaca
KEGG pathway jav00970
Organism: Antarcticirhabdus aurantiaca (Prokaryotes > Bacteria > Alphaproteobacteria > Antarcticirhabdus)
Projected from a reference pathway through KEGG orthologs, so not all of it need apply to this organism.
Class: Genetic Information Processing > Translation

Reactions
* L-Tyrosine => L-Tyrosyl-tRNA(Tyr). ATP + L-Tyrosine + tRNA(Tyr) <=> AMP + Diphosphate + L-Tyrosyl-tRNA(Tyr) (R02918, EC 6.1.1.1). Catalysed by tyrosyl-tRNA synthetase: tyrS (OXU80_12860).
* L-Alanine => L-Alanyl-tRNA. ATP + L-Alanine + tRNA(Ala) <=> AMP + Diphosphate + L-Alanyl-tRNA (R03038, EC 6.1.1.7). Catalysed by alanyl-tRNA synthetase: alaS (OXU80_10965).
* L-Arginine => L-Arginyl-tRNA(Arg). ATP + L-Arginine + tRNA(Arg) <=> AMP + Diphosphate + L-Arginyl-tRNA(Arg) (R03646, EC 6.1.1.19). Catalysed by arginyl-tRNA synthetase: argS (OXU80_13410).
* L-Asparaginyl-tRNA(Asn) => L-Aspartyl-tRNA(Asn). L-Asparaginyl-tRNA(Asn) + L-Glutamate + Orthophosphate + ADP <=> L-Aspartyl-tRNA(Asn) + L-Glutamine + ATP + H2O (R04212, EC 6.3.5.6). Catalysed by aspartyl-tRNA(Asn)/glutamyl-tRNA(Gln) amidotransferase subunit A: gatA (OXU80_12960); aspartyl-tRNA(Asn)/glutamyl-tRNA(Gln) amidotransferase subunit B: gatB (OXU80_12950); aspartyl-tRNA(Asn)/glutamyl-tRNA(Gln) amidotransferase subunit C: gatC (OXU80_12970).
* L-Cysteine => L-Cysteinyl-tRNA(Cys). ATP + L-Cysteine + tRNA(Cys) <=> AMP + Diphosphate + L-Cysteinyl-tRNA(Cys) (R03650, EC 6.1.1.16). Catalysed by cysteinyl-tRNA synthetase: cysS (OXU80_17190).
* Glutaminyl-tRNA => L-Glutamyl-tRNA(Gln). Glutaminyl-tRNA + L-Glutamate + Orthophosphate + ADP <=> L-Glutamyl-tRNA(Gln) + L-Glutamine + ATP + H2O (R03905, EC 6.3.5.7). Catalysed by aspartyl-tRNA(Asn)/glutamyl-tRNA(Gln) amidotransferase subunit A: gatA; aspartyl-tRNA(Asn)/glutamyl-tRNA(Gln) amidotransferase subunit B: gatB; aspartyl-tRNA(Asn)/glutamyl-tRNA(Gln) amidotransferase subunit C: gatC.
* Glycine => Glycyl-tRNA(Gly). ATP + Glycine + tRNA(Gly) <=> AMP + Diphosphate + Glycyl-tRNA(Gly) (R03654, EC 6.1.1.14). Catalysed by glycyl-tRNA synthetase alpha chain: OXU80_06105; glycyl-tRNA synthetase beta chain: glyS (OXU80_06140).
* L-Histidine => L-Histidyl-tRNA(His). ATP + L-Histidine + tRNA(His) <=> AMP + Diphosphate + L-Histidyl-tRNA(His) (R03655, EC 6.1.1.21). Catalysed by histidyl-tRNA synthetase: hisS (OXU80_22605).
* L-Isoleucine => L-Isoleucyl-tRNA(Ile). ATP + L-Isoleucine + tRNA(Ile) <=> AMP + Diphosphate + L-Isoleucyl-tRNA(Ile) (R03656, EC 6.1.1.5). Catalysed by isoleucyl-tRNA synthetase: ileS (OXU80_23165).
* L-Leucine => L-Leucyl-tRNA. ATP + L-Leucine + tRNA(Leu) <=> AMP + Diphosphate + L-Leucyl-tRNA (R03657, EC 6.1.1.4). Catalysed by leucyl-tRNA synthetase: leuS (OXU80_28200).
* L-Lysine => L-Lysyl-tRNA. ATP + L-Lysine + tRNA(Lys) <=> AMP + Diphosphate + L-Lysyl-tRNA (R03658, EC 6.1.1.6). Catalysed by lysyl-tRNA synthetase, class I: OXU80_18315.
* L-Methionine => L-Methionyl-tRNA. ATP + L-Methionine + tRNA(Met) <=> AMP + Diphosphate + L-Methionyl-tRNA (R03659, EC 6.1.1.10). Catalysed by methionyl-tRNA synthetase: metG (OXU80_12235).
* L-Methionyl-tRNA + 10-Formyltetrahydrofolate <=> Tetrahydrofolate + N-Formylmethionyl-tRNA (R03940, EC 2.1.2.9). Catalysed by methionyl-tRNA formyltransferase: fmt (OXU80_19355).
* L-Phenylalanine => L-Phenylalanyl-tRNA(Phe). ATP + L-Phenylalanine + tRNA(Phe) <=> AMP + Diphosphate + L-Phenylalanyl-tRNA(Phe) (R03660, EC 6.1.1.20). Catalysed by phenylalanyl-tRNA synthetase alpha chain: pheS (OXU80_20520); phenylalanyl-tRNA synthetase beta chain: pheT (OXU80_20510).
* L-Proline => L-Prolyl-tRNA(Pro). ATP + L-Proline + tRNA(Pro) <=> AMP + Diphosphate + L-Prolyl-tRNA(Pro) (R03661, EC 6.1.1.15). Catalysed by prolyl-tRNA synthetase: OXU80_13095.
* L-Serine => L-Seryl-tRNA(Ser). ATP + L-Serine + tRNA(Ser) <=> AMP + Diphosphate + L-Seryl-tRNA(Ser) (R03662, EC 6.1.1.11). Catalysed by seryl-tRNA synthetase: serS (OXU80_13380).
* L-Threonine => L-Threonyl-tRNA(Thr). ATP + L-Threonine + tRNA(Thr) <=> AMP + Diphosphate + L-Threonyl-tRNA(Thr) (R03663, EC 6.1.1.3). Catalysed by threonyl-tRNA synthetase: thrS (OXU80_11410).
* L-Tryptophan => L-Tryptophanyl-tRNA(Trp). ATP + L-Tryptophan + tRNA(Trp) <=> AMP + Diphosphate + L-Tryptophanyl-tRNA(Trp) (R03664, EC 6.1.1.2). Catalysed by tryptophanyl-tRNA synthetase: trpS (OXU80_02070).
* L-Valine => L-Valyl-tRNA(Val). ATP + L-Valine + tRNA(Val) <=> AMP + Diphosphate + L-Valyl-tRNA(Val) (R03665, EC 6.1.1.9). Catalysed by valyl-tRNA synthetase: OXU80_13440.
* L-Aspartate => L-Aspartyl-tRNA(Asp). tRNA(Asp) + L-Aspartate + ATP <=> L-Aspartyl-tRNA(Asp) + Diphosphate + AMP (R05577, EC 6.1.1.12). Catalysed by aspartyl-tRNA synthetase: aspS (OXU80_16420).
* L-Glutamate => L-Glutamyl-tRNA(Glu). tRNA(Glu) + L-Glutamate + ATP <=> L-Glutamyl-tRNA(Glu) + Diphosphate + AMP (R05578, EC 6.1.1.17). Catalysed by glutamyl-tRNA synthetase: gltX (OXU80_10825), gltX (OXU80_12050).
* L-Serine => L-Seryl-tRNA(Sec). ATP + L-Serine + tRNA(Sec) <=> AMP + Diphosphate + L-Seryl-tRNA(Sec) (R08218, EC 6.1.1.11). Catalysed by seryl-tRNA synthetase: serS.
* L-Seryl-tRNA(Sec) => L-Selenocysteinyl-tRNA(Sec). L-Seryl-tRNA(Sec) + Selenophosphoric acid <=> L-Selenocysteinyl-tRNA(Sec) + Orthophosphate (R08219, EC 2.9.1.1). Catalysed by L-seryl-tRNA(Ser) seleniumtransferase: OXU80_03980.

Other genes on the map
* OXU80_11600: tRNA-Trp [K14235]
